# Carbapenem biosynthesis - Thiomicrorhabdus immobilis
KEGG pathway tib00332
Organism: Thiomicrorhabdus immobilis (Prokaryotes > Bacteria > other Gammaproteobacteria > Thiomicrorhabdus)
Genes are placed on KEGG's reference pathway by orthology. The organism may not use every step.
Class: Metabolism > Biosynthesis of other secondary metabolites

## Reactions
  L-Glutamate => L-Glutamyl 5-phosphate. ATP + L-Glutamate <=> ADP + L-Glutamyl 5-phosphate (R00239, EC 2.7.2.11). Catalysed by glutamate 5-kinase: proB (THMIRHAM_04030).
  L-Glutamyl 5-phosphate => L-Glutamate 5-semialdehyde. L-Glutamate 5-semialdehyde + Orthophosphate + NADP+ <=> L-Glutamyl 5-phosphate + NADPH + H+ (R03313, EC 1.2.1.41). Catalysed by glutamate-5-semialdehyde dehydrogenase: proA (THMIRHAM_18040).
